MapMan bin: RNA biosynthesis > RNA polymerase II-dependent transcription > transcription initiation > TFIIh basal transcription factor complex > core module
Species: Spirodela polyrhiza
Database: MapMan bin assignment (PLAZA 5.0)
Identifier: 15.3.3.5.1
Parent bin: RNA biosynthesis > RNA polymerase II-dependent transcription > transcription initiation > TFIIh basal transcription factor complex
Child terms with annotated genes: RNA biosynthesis > RNA polymerase II-dependent transcription > transcription initiation > TFIIh basal transcription factor complex > core module > component RAD3/XPD (1); RNA biosynthesis > RNA polymerase II-dependent transcription > transcription initiation > TFIIh basal transcription factor complex > core module > component SSL1 (1); RNA biosynthesis > RNA polymerase II-dependent transcription > transcription initiation > TFIIh basal transcription factor complex > core module > component SSL2/XPB (1); RNA biosynthesis > RNA polymerase II-dependent transcription > transcription initiation > TFIIh basal transcription factor complex > core module > component TFB1 (1); RNA biosynthesis > RNA polymerase II-dependent transcription > transcription initiation > TFIIh basal transcription factor complex > core module > component TFB2 (1); RNA biosynthesis > RNA polymerase II-dependent transcription > transcription initiation > TFIIh basal transcription factor complex > core module > component TFB4 (1); RNA biosynthesis > RNA polymerase II-dependent transcription > transcription initiation > TFIIh basal transcription factor complex > core module > component TFB5 (1)

RNA biosynthesis > RNA polymerase II-dependent transcription > transcription initiation > TFIIh basal transcription factor complex > core module > component RAD3/XPD (1):
- Spipo3G0043800

RNA biosynthesis > RNA polymerase II-dependent transcription > transcription initiation > TFIIh basal transcription factor complex > core module > component SSL1 (1):
Spipo11G0065100

RNA biosynthesis > RNA polymerase II-dependent transcription > transcription initiation > TFIIh basal transcription factor complex > core module > component SSL2/XPB (1):
- Spipo8G0071200

RNA biosynthesis > RNA polymerase II-dependent transcription > transcription initiation > TFIIh basal transcription factor complex > core module > component TFB1 (1):
Spipo28G0017800

RNA biosynthesis > RNA polymerase II-dependent transcription > transcription initiation > TFIIh basal transcription factor complex > core module > component TFB2 (1):
Spipo1G0037300

RNA biosynthesis > RNA polymerase II-dependent transcription > transcription initiation > TFIIh basal transcription factor complex > core module > component TFB4 (1):
- Spipo15G0023100

RNA biosynthesis > RNA polymerase II-dependent transcription > transcription initiation > TFIIh basal transcription factor complex > core module > component TFB5 (1):
- Spipo16G0006000
